Organism: Micromonospora lupini str. Lupac 08. Proteins placed by automatic annotation (unreviewed entries).

Sub-pathway: L-glutamate from L-proline
Step 1 of 2: proline dehydrogenase (EC 1.5.5.2). Genes: MILUP08_46484 (I0LCN8)
  L-proline + a quinone = (S)-1-pyrroline-5-carboxylate + a quinol + H(+) [RHEA:23784]
Step 2 of 2: L-glutamate gamma-semialdehyde dehydrogenase (EC 1.2.1.88). Genes: putA (MILUP08_41092, I0KX82)
  L-glutamate 5-semialdehyde + NAD(+) + H2O = L-glutamate + NADH + 2 H(+) [RHEA:30235]

Pathway: L-proline degradation into L-glutamate (amino-acid degradation) in Micromonospora lupini str. Lupac 08.
